S-adenosyl-L-methionine biosynthesis in Luminiphilus syltensis NOR5-1B

Class: Amino-acid biosynthesis. Proteins placed by automatic annotation (unreviewed entries).

Sub-pathway: S-adenosyl-L-methionine from L-methionine
Step 1 of 1: methionine adenosyltransferase (EC 2.5.1.6). Genes: metK (NOR51B_363, B8KU66)
  L-methionine + ATP + H2O = S-adenosyl-L-methionine + phosphate + diphosphate [RHEA:21080]
